Pathway: Taurine and hypotaurine metabolism - Poriferisphaera corsica
KEGG pathway pcor00430
Organism: Poriferisphaera corsica (Prokaryotes > Bacteria > Planctomycetota > Poriferisphaera)
Derived from the reference map by orthology, which does not show that the pathway is active here.
Class: Metabolism > Metabolism of other amino acids

## Phosphate acetyltransferase-acetate kinase pathway, acetyl-CoA => acetate (module M00579, complete in this genome)
Step 1: Acetyl-CoA <=> Acetyl phosphate. Acetyl-CoA + Orthophosphate <=> CoA + Acetyl phosphate (R00230, EC 2.3.1.8). Catalysed by putative phosphotransacetylase: pduL (KS4_19720).
Step 2: Acetyl phosphate <=> Acetate. ATP + Acetate <=> ADP + Acetyl phosphate (R00315, EC 2.7.2.1). Catalysed by acetate kinase: ackA (KS4_19690).

## Further reactions
- L-Cysteate => Taurine. L-Cysteate <=> Taurine + CO2 (R01682, EC 4.1.1.15). Catalysed by glutamate decarboxylase: gadB (KS4_14240).
- L-Alanine <=> Pyruvate. L-Alanine + NAD+ + H2O <=> Pyruvate + Ammonia + NADH + H+ (R00396, EC 1.4.1.1). Catalysed by alanine dehydrogenase: ald2 (KS4_31130).
- 3-Sulfino-L-alanine => Hypotaurine. 3-Sulfino-L-alanine <=> Hypotaurine + CO2 (R02466, EC 4.1.1.15). Catalysed by glutamate decarboxylase: gadB.

## Modules complete in this genome
- Phosphate acetyltransferase-acetate kinase pathway, acetyl-CoA => acetate (M00579)
